Cysteine Metabolism in Enterococcus thailandicus F0711D 46
Subsystem of EMBL GEMs Enterococcus thailandicus F0711D 46, a genome-scale metabolic model of Enterococcus thailandicus F0711D 46. It holds 12 reactions and 9 genes.
The model file names no subsystems; reactions are grouped by the subsystem or pathway that their identifiers have in BiGG, VMH, KEGG or MetaCyc, so a group may be only a fragment of its pathway.

1. Alanyl aminopeptidase (cys-gly) (AMPTASECG), EC 3.4.13.18
   Cys-Gly + H2O → L-Cysteine + Glycine  (cytosol)
   Genes: CK496_RS02095 [WP_067485299_1]

2. Cysteine synthase  Thiosulfate (AHSERL4), EC 2.5.1.47, 2.5.1.49, 4.2.99.8
   O-Acetyl-L-serine + Reduced thioredoxin + Thiosulfate ⇌ Acetate + L-Cysteine + H+ + Sulfite + Oxidized thioredoxin  (cytosol)
   Genes: cysK [WP_067482320_1]

3. Cysteine desulfurase (CYSDSF)
   L-Cysteine → L-Alanine + Sulfur  (cytosol)
   Genes: CK496_RS09410 [WP_067480227_1]

4. Sulfite reductase  NADPH2 (SULR), EC 1.8.1.2
   5 H+ + 3 Nicotinamide adenine dinucleotide phosphate - reduced + Sulfite → 3 H2O + Hydrogen sulfide + 3 Nicotinamide adenine dinucleotide phosphate  (cytosol)
   Genes: WP_067480630.1

5. Cysteine synthase (CYSS), EC 2.5.1.65
   O-Acetyl-L-serine + Hydrogen sulfide → Acetate + L-Cysteine + H+  (cytosol)
   Genes: cysK [WP_067482320_1] or WP_067485391.1

6. Cysteine synthase (CYSS_2), EC 2.5.1.47, 2.5.1.65
   O-Acetyl-L-serine + Hydrogen sulfide → Acetate + L-Cysteine  (cytosol)
   Genes: cysK [WP_067482320_1]

7. Sulfate adenyltransferase (SADT2), EC 2.7.7.4
   ATP + GTP + H2O + Sulfate → Adenosine 5'-phosphosulfate + GDP + Phosphate + Diphosphate  (cytosol)
   Genes: tuf [WP_067483550_1]

8. Adenylyl-sulfate kinase (ADSK), EC 2.7.1.25
   Adenosine 5'-phosphosulfate + ATP → ADP + H+ + 3'-Phosphoadenylyl sulfate  (cytosol)

9. Phosphoadenylyl-sulfate reductase (thioredoxin) (PAPSR), EC 1.8.4.8
   3'-Phosphoadenylyl sulfate + Reduced thioredoxin → 2 H+ + Adenosine 3',5'-bisphosphate + Sulfite + Oxidized thioredoxin  (cytosol)
   Genes: trxA [WP_067481710_1]

10. 3',5'-bisphosphate nucleotidase (BPNT), EC 3.1.3.7
   H2O + Adenosine 3',5'-bisphosphate → AMP + Phosphate  (cytosol)

11. Serine O-acetyltransferase (SERAT), EC 2.3.1.30
   Acetyl-CoA + L-Serine ⇌ O-Acetyl-L-serine + Coenzyme A  (cytosol)
   Genes: epsC [WP_067484593_1]

12. O-acetyl-L-serine sulfhydrylase (SLCYSS), EC 2.5.1.47
   O-Acetyl-L-serine + Thiosulfate → Acetate + S-Sulfo-L-cysteine  (cytosol)
   Genes: rho [WP_067480328_1] or cysK [WP_067482320_1]

Genes: cysK, CK496_RS02095, CK496_RS09410, WP_067485391.1, trxA, tuf, epsC, rho, WP_067480630.1